Spermidine biosynthesis in Herbidospora solisilvae

Class: Amine and polyamine biosynthesis. Proteins placed by automatic annotation (unreviewed entries).

Sub-pathway: spermidine from putrescine
Step 1 of 1: spermidine synthase (EC 2.5.1.16). Genes: speE (GT755_21735, A0A7C9J4K8)
  S-adenosyl 3-(methylsulfanyl)propylamine + putrescine = S-methyl-5'-thioadenosine + spermidine + H(+) [RHEA:12721]
Step 1 of 1: spermidine synthase (EC 2.5.1.16); thermospermine synthase (EC 2.5.1.79). Genes: speE (GT755_35415, A0A7C9J7W9)
  S-adenosyl 3-(methylsulfanyl)propylamine + putrescine = S-methyl-5'-thioadenosine + spermidine + H(+) [RHEA:12721]
  S-adenosyl 3-(methylsulfanyl)propylamine + spermidine = thermospermine + S-methyl-5'-thioadenosine + H(+) [RHEA:30515]
